Organism: Bordetella pertussis Tohama I. Proteins placed by automatic annotation (unreviewed entries).

Other members. Genes: BP2534 (Q7VVV2)

Pathway: protoheme biosynthesis (porphyrin-containing compound metabolism) in Bordetella pertussis Tohama I.
